# Protein biosynthesis > ribosome biogenesis > small ribosomal subunit (SSU) > SSU proteome > component RPS21

Organism: Brachypodium distachyon
Source: MapMan bin assignment (PLAZA 5.0)

Genes assigned to this bin (3):
- Bradi5g01291
- LOC100837758 (40S ribosomal protein S21)
- LOC100840852 (40S ribosomal protein S21)

Identifier: 17.1.3.1.23
Parent bin: Protein biosynthesis > ribosome biogenesis > small ribosomal subunit (SSU) > SSU proteome
